# Folate biosynthesis - Cellvibrio sp. PSBB006
KEGG pathway cell00790
Organism: Cellvibrio sp. PSBB006 (Prokaryotes > Bacteria > other Gammaproteobacteria > Cellvibrio)
Projected from a reference pathway through KEGG orthologs, so not all of it need apply to this organism.
Class: Metabolism > Metabolism of cofactors and vitamins

Tetrahydrofolate biosynthesis, GTP => THF (module M00126, complete in this genome):
(1) GTP => Formamidopyrimidine nucleoside triphosphate. GTP + H2O <=> Formamidopyrimidine nucleoside triphosphate (R00428, EC 3.5.4.16). Catalysed by GTP cyclohydrolase IA: CBR65_02520.
(2) Formamidopyrimidine nucleoside triphosphate => 2,5-Diaminopyrimidine nucleoside triphosphate. Formamidopyrimidine nucleoside triphosphate + H2O <=> 2,5-Diaminopyrimidine nucleoside triphosphate + Formate (R05046, EC 3.5.4.16). Catalysed by GTP cyclohydrolase IA: CBR65_02520.
(3) 2,5-Diaminopyrimidine nucleoside triphosphate <=> 2,5-Diamino-6-(5'-triphosphoryl-3',4'-trihydroxy-2'-oxopentyl)-amino-4-oxopyrimidine (R05048, EC 3.5.4.16). Catalysed by GTP cyclohydrolase IA: CBR65_02520.
(4) 2,5-Diamino-6-(5'-triphosphoryl-3',4'-trihydroxy-2'-oxopentyl)-amino-4-oxopyrimidine => 7,8-Dihydroneopterin 3'-triphosphate. 7,8-Dihydroneopterin 3'-triphosphate + H2O <=> 2,5-Diamino-6-(5'-triphosphoryl-3',4'-trihydroxy-2'-oxopentyl)-amino-4-oxopyrimidine (R04639, EC 3.5.4.16). Catalysed by GTP cyclohydrolase IA: CBR65_02520.
(5) 7,8-Dihydroneopterin 3'-triphosphate => Dihydroneopterin phosphate. 7,8-Dihydroneopterin 3'-triphosphate + H2O <=> Dihydroneopterin phosphate + Diphosphate (R04638, EC 3.6.1.67). Catalysed by dihydroneopterin triphosphate diphosphatase: CBR65_15225.
(6) Dihydroneopterin phosphate => 7,8-Dihydroneopterin. Reaction R04621. No gene is listed for this step.
Alternative to steps 5-6: 7,8-Dihydroneopterin 3'-triphosphate => 7,8-Dihydroneopterin. 7,8-Dihydroneopterin 3'-triphosphate + 3 H2O <=> 7,8-Dihydroneopterin + 3 Orthophosphate (R04620, EC 3.1.3.1). Catalysed by alkaline phosphatase D: CBR65_19635.
(7) 7,8-Dihydroneopterin => 6-(Hydroxymethyl)-7,8-dihydropterin. 7,8-Dihydroneopterin <=> Glycolaldehyde + 6-(Hydroxymethyl)-7,8-dihydropterin (R03504, EC 4.1.2.25). Catalysed by 7,8-dihydroneopterin aldolase/epimerase/oxygenase: CBR65_18920.
(8) 6-(Hydroxymethyl)-7,8-dihydropterin => 6-Hydroxymethyl-7,8-dihydropterin diphosphate. ATP + 6-(Hydroxymethyl)-7,8-dihydropterin <=> AMP + 6-Hydroxymethyl-7,8-dihydropterin diphosphate (R03503, EC 2.7.6.3). Catalysed by 2-amino-4-hydroxy-6-hydroxymethyldihydropteridine diphosphokinase: CBR65_09875, CBR65_18925.
(9) From the product of step 7: 6-(Hydroxymethyl)-7,8-dihydropterin => Dihydropteroate. 6-(Hydroxymethyl)-7,8-dihydropterin + 4-Aminobenzoate <=> Dihydropteroate + H2O (R03066, EC 2.5.1.15). Catalysed by dihydropteroate synthase: CBR65_08930.
(10) From the product of step 8: 6-Hydroxymethyl-7,8-dihydropterin diphosphate => Dihydropteroate. 6-Hydroxymethyl-7,8-dihydropterin diphosphate + 4-Aminobenzoate <=> Diphosphate + Dihydropteroate (R03067, EC 2.5.1.15). Catalysed by dihydropteroate synthase: CBR65_08930.
(11) Dihydropteroate => Dihydrofolate. ATP + Dihydropteroate + L-Glutamate <=> ADP + Orthophosphate + Dihydrofolate (R02237, EC 6.3.2.12, 6.3.2.17). Catalysed by dihydrofolate synthase / folylpolyglutamate synthase: CBR65_02605.
(12) Dihydrofolate <=> Tetrahydrofolate. Tetrahydrofolate + NAD+ <=> Dihydrofolate + NADH + H+ (R00936, EC 1.5.1.3). Catalysed by dihydrofolate reductase: CBR65_16075. Alternatively: Tetrahydrofolate + NADP+ <=> Dihydrofolate + NADPH + H+ (R00939, EC 1.5.1.3). Catalysed by dihydrofolate reductase: CBR65_16075.

Molybdenum cofactor biosynthesis, GTP => molybdenum cofactor (module M00880, complete in this genome):
(1) GTP => (8S)-3',8-Cyclo-7,8-dihydroguanosine 5'-triphosphate. GTP + S-Adenosyl-L-methionine + Reduced acceptor <=> (8S)-3',8-Cyclo-7,8-dihydroguanosine 5'-triphosphate + 5'-Deoxyadenosine + L-Methionine + Acceptor (R09394, EC 4.1.99.22). Catalysed by GTP 3',8-cyclase: CBR65_00925, CBR65_10965.
(2) (8S)-3',8-Cyclo-7,8-dihydroguanosine 5'-triphosphate => Precursor Z. (8S)-3',8-Cyclo-7,8-dihydroguanosine 5'-triphosphate + H2O <=> Precursor Z + Diphosphate (R11372, EC 4.6.1.17). Catalysed by cyclic pyranopterin monophosphate synthase: CBR65_06420.
(3) Precursor Z => Molybdopterin. Precursor Z + 2 Thiocarboxy-[sulfur-carrier protein] <=> Molybdopterin + 2 Sulfur-carrier protein (R09395, EC 2.8.1.12). Catalysed by molybdopterin synthase catalytic subunit: CBR65_06410.
(4) Molybdopterin => Adenylated molybdopterin. ATP + Molybdopterin <=> Diphosphate + Adenylated molybdopterin (R09726, EC 2.7.7.75). Catalysed by molybdopterin adenylyltransferase: CBR65_00920, CBR65_10960.
(5) Adenylated molybdopterin => Molybdoenzyme molybdenum cofactor. Adenylated molybdopterin + Molybdate <=> Molybdoenzyme molybdenum cofactor + AMP + H2O (R09735, EC 2.10.1.1). Catalysed by molybdopterin molybdotransferase: CBR65_00930, CBR65_10955.

PreQ1 biosynthesis, GTP => 7-Aminomethyl-7-deazaguanine (module M00988, partly present):
(1) GTP => Formamidopyrimidine nucleoside triphosphate. Reaction R00428 (CBR65_02520), as in step 1 of module M00126.
(2) Formamidopyrimidine nucleoside triphosphate => 2,5-Diaminopyrimidine nucleoside triphosphate. Reaction R05046 (CBR65_02520), as in step 2 of module M00126.
(3) 2,5-Diaminopyrimidine nucleoside triphosphate => 2,5-Diamino-6-(5'-triphosphoryl-3',4'-trihydroxy-2'-oxopentyl)-amino-4-oxopyrimidine. Reaction R05048 (CBR65_02520), as in step 3 of module M00126.
(4) 2,5-Diamino-6-(5'-triphosphoryl-3',4'-trihydroxy-2'-oxopentyl)-amino-4-oxopyrimidine => 7,8-Dihydroneopterin 3'-triphosphate. Reaction R04639 (CBR65_02520), as in step 4 of module M00126.
(5) 7,8-Dihydroneopterin 3'-triphosphate => 6-Carboxy-5,6,7,8-tetrahydropterin. Reaction R09959. No gene is listed for this step.
(6) 6-Carboxy-5,6,7,8-tetrahydropterin => 7-Carboxy-7-carbaguanine. 6-Carboxy-5,6,7,8-tetrahydropterin <=> 7-Carboxy-7-carbaguanine + Ammonia (R10002, EC 4.3.99.3). Catalysed by 7-carboxy-7-deazaguanine synthase: CBR65_21015.
(7) 7-Carboxy-7-carbaguanine => 7-Cyano-7-carbaguanine. 2 ATP + Ammonia + 7-Carboxy-7-carbaguanine <=> 2 AMP + 2 Diphosphate + 7-Cyano-7-carbaguanine (R09978, EC 6.3.4.20). Catalysed by 7-cyano-7-deazaguanine synthase: CBR65_21020.
(8) 7-Cyano-7-carbaguanine => 7-Aminomethyl-7-carbaguanine. 7-Aminomethyl-7-carbaguanine + 2 NADP+ <=> 7-Cyano-7-carbaguanine + 2 NADPH + 2 H+ (R07605, EC 1.7.1.13). Catalysed by 7-cyano-7-deazaguanine reductase: CBR65_00630.

Further reactions:
GTP => 2,5-Diamino-6-(5-phospho-D-ribosylamino)pyrimidin-4(3H)-one. GTP + 4 H2O <=> Formate + 2,5-Diamino-6-(5-phospho-D-ribosylamino)pyrimidin-4(3H)-one + 2 Orthophosphate (R00425, EC 3.5.4.25). Catalysed by GTP cyclohydrolase II: CBR65_18660; 3,4-dihydroxy 2-butanone 4-phosphate synthase / GTP cyclohydrolase II: CBR65_18630.
7,8-Dihydroneopterin => 7,8-Dihydroxanthopterin. 7,8-Dihydroneopterin + Oxygen <=> 7,8-Dihydroxanthopterin + Formate + Glycolaldehyde (R11037, EC 1.13.11.81). Catalysed by 7,8-dihydroneopterin aldolase/epimerase/oxygenase: CBR65_18920.
7,8-Dihydroneopterin <=> 7,8-Dihydromonapterin (R11073, EC 5.1.99.8). Catalysed by 7,8-dihydroneopterin aldolase/epimerase/oxygenase: CBR65_18920.
Dihydrofolate <=> Folate. Dihydrofolate + NAD+ <=> Folate + NADH + H+ (R02235, EC 1.5.1.3). Catalysed by dihydrofolate reductase: CBR65_16075.
Folate => Tetrahydrofolate. Tetrahydrofolate + 2 NAD+ <=> Folate + 2 NADH + 2 H+ (R00937, EC 1.5.1.3). Catalysed by dihydrofolate reductase: CBR65_16075.
Tetrahydrofolate <=> THF-L-glutamate. ATP + Tetrahydrofolate + L-Glutamate <=> ADP + Orthophosphate + THF-L-glutamate (R00942, EC 6.3.2.17). Catalysed by dihydrofolate synthase / folylpolyglutamate synthase: CBR65_02605.
Folate => Tetrahydrofolate. Tetrahydrofolate + 2 NADP+ <=> Folate + 2 NADPH + 2 H+ (R00940, EC 1.5.1.3). Catalysed by dihydrofolate reductase: CBR65_16075.
Dihydrofolate <=> Folate. Dihydrofolate + NADP+ <=> Folate + NADPH + H+ (R02236, EC 1.5.1.3). Catalysed by dihydrofolate reductase: CBR65_16075.
4a-Hydroxytetrahydrobiopterin => Dihydrobiopterin. 4a-Hydroxytetrahydrobiopterin <=> Dihydrobiopterin + H2O (R04734, EC 4.2.1.96). Catalysed by 4a-hydroxytetrahydrobiopterin dehydratase: CBR65_08065.
7,8-Dihydrobiopterin => Tetrahydrobiopterin. Tetrahydrobiopterin + NADP+ <=> 7,8-Dihydrobiopterin + NADPH + H+ (R11765, EC 1.5.1.3, 1.5.1.33). Catalysed by dihydrofolate reductase: CBR65_16075; pteridine reductase: CBR65_18945.
Molybdoenzyme molybdenum cofactor => Guanylyl molybdenum cofactor. Molybdoenzyme molybdenum cofactor + GTP <=> Guanylyl molybdenum cofactor + Diphosphate (R11581, EC 2.7.7.77). Catalysed by molybdenum cofactor guanylyltransferase: CBR65_07590.
Molybdoenzyme molybdenum cofactor => Cytidylyl molybdenum cofactor. Molybdoenzyme molybdenum cofactor + CTP <=> Cytidylyl molybdenum cofactor + Diphosphate (R11582, EC 2.7.7.76). Catalysed by molybdenum cofactor cytidylyltransferase: CBR65_09855.
Chorismate => 4-Amino-4-deoxychorismate. Chorismate + L-Glutamine <=> 4-Amino-4-deoxychorismate + L-Glutamate (R01716, EC 2.6.1.85). Catalysed by para-aminobenzoate synthetase component I: CBR65_03055.
4-Amino-4-deoxychorismate => 4-Aminobenzoate. 4-Amino-4-deoxychorismate <=> 4-Aminobenzoate + Pyruvate (R05553, EC 4.1.3.38). Catalysed by 4-amino-4-deoxychorismate lyase: CBR65_02120.
Biopterin => Tetrahydrobiopterin. Tetrahydrobiopterin + 2 NADP+ <=> Biopterin + 2 NADPH + 2 H+ (R01812, EC 1.5.1.33). Catalysed by pteridine reductase: CBR65_18945.
Biopterin => 7,8-Dihydrobiopterin. 7,8-Dihydrobiopterin + NADP+ <=> Biopterin + NADPH + H+ (R12644, EC 1.5.1.33). Catalysed by pteridine reductase: CBR65_18945.
THF-polyglutamate <=> THF-polyglutamate. ATP + THF-polyglutamate(n) + L-Glutamate <=> ADP + Orthophosphate + THF-polyglutamate(n+1) (R04241, EC 6.3.2.17). Catalysed by dihydrofolate synthase / folylpolyglutamate synthase: CBR65_02605.

Modules complete in this genome:
Tetrahydrofolate biosynthesis, GTP => THF (M00126)
Molybdenum cofactor biosynthesis, GTP => molybdenum cofactor (M00880)
